Cellular respiration > pyruvate oxidation > mitochondrial pyruvate dehydrogenase complex > component E2
Hordeum vulgare, MapMan bin assignment (PLAZA 5.0)

Identifier: 2.2.1.2
Parent bin: Cellular respiration > pyruvate oxidation > mitochondrial pyruvate dehydrogenase complex

Genes assigned to this bin (3):
- Horvu_MOREX_7H01G411300
- Horvu_MOREX_6H01G025500
- Horvu_MOREX_7H01G010500
